Pathway: O-Antigen nucleotide sugar biosynthesis - Indicator indicator (greater honeyguide)
KEGG pathway iin00541
Organism: Indicator indicator (greater honeyguide) (Eukaryotes > Animals > Birds > other Telluraves)
The steps and any description are KEGG's general ones. This genome's genes are matched to them by orthology.
Only part of this genome's gene assignments is listed here.
Class: Metabolism > Glycan biosynthesis and metabolism

CMP-Neu5Ac/Neu5Gc biosynthesis, animals, UDP-GlcNAc => CMP-Neu5Ac => CMP-Neu5Gc (module M00955, complete in this genome):
1. UDP-N-acetyl-alpha-D-glucosamine => N-Acetyl-D-mannosamine. UDP-N-acetyl-alpha-D-glucosamine + H2O <=> N-Acetyl-D-mannosamine + UDP (R00414, EC 3.2.1.183). Catalysed by bifunctional UDP-N-acetylglucosamine 2-epimerase / N-acetylmannosamine kinase: GNE (128979233).
2. N-Acetyl-D-mannosamine => N-Acetyl-D-mannosamine 6-phosphate. ATP + N-Acetyl-D-mannosamine <=> ADP + N-Acetyl-D-mannosamine 6-phosphate (R02705, EC 2.7.1.60). Catalysed by bifunctional UDP-N-acetylglucosamine 2-epimerase / N-acetylmannosamine kinase: GNE.
3. N-Acetyl-D-mannosamine 6-phosphate <=> N-Acetylneuraminate 9-phosphate. N-Acetylneuraminate 9-phosphate + Orthophosphate <=> N-Acetyl-D-mannosamine 6-phosphate + Phosphoenolpyruvate + H2O (R04435, EC 2.5.1.56, 2.5.1.57). Catalysed by sialic acid synthase: NANS (128979732).
4. N-Acetylneuraminate 9-phosphate => N-Acetylneuraminate. N-Acetylneuraminate 9-phosphate + H2O <=> N-Acetylneuraminate + Orthophosphate (R01805, EC 3.1.3.29). Catalysed by N-acylneuraminate-9-phosphatase: NANP (128979311).
5. N-Acetylneuraminate <=> CMP-N-acetylneuraminate. CTP + N-Acetylneuraminate <=> Diphosphate + CMP-N-acetylneuraminate (R01117, EC 2.7.7.43). Catalysed by N-acylneuraminate/3-deoxy-D-glycero-D-galacto-nononate cytidylyltransferase: CMAS (128971264).
6. CMP-N-acetylneuraminate => CMP-N-glycoloylneuraminate. Reaction R01115.

GDP-L-Fuc biosynthesis, GDP-Man => GDP-L-Fuc (module M01016, complete in this genome):
1. GDP-mannose => GDP-4-dehydro-6-deoxy-D-mannose. GDP-mannose <=> GDP-4-dehydro-6-deoxy-D-mannose + H2O (R00888, EC 4.2.1.47). Catalysed by GDPmannose 4,6-dehydratase: GMDS (128967761).
2. GDP-4-dehydro-6-deoxy-D-mannose => GDP-L-fucose. GDP-L-fucose + NADP+ <=> GDP-4-dehydro-6-deoxy-D-mannose + NADPH + H+ (R05692, EC 1.1.1.271). Catalysed by GDP-L-fucose synthase: GFUS (128970291).

Further reactions:
* UDP-glucose => UDP-glucuronate. UDP-glucose + H2O + 2 NAD+ <=> UDP-glucuronate + 2 NADH + 2 H+ (R00286, EC 1.1.1.22). Catalysed by UDPglucose 6-dehydrogenase: UGDH (128968546).
* dTDP-glucose => dTDP-4-oxo-6-deoxy-D-glucose. dTDP-glucose <=> dTDP-4-oxo-6-deoxy-D-glucose + H2O (R06513, EC 4.2.1.46). Catalysed by dTDP-glucose 4,6-dehydratase: TGDS (128981779).
* D-Mannose 6-phosphate => 3-Deoxy-D-glycero-D-galacto-non-2-ulopyranosonate 9-phosphate. Phosphoenolpyruvate + D-Mannose 6-phosphate + H2O <=> 3-Deoxy-D-glycero-D-galacto-non-2-ulopyranosonate 9-phosphate + Orthophosphate (R11439, EC 2.5.1.132). Catalysed by sialic acid synthase: NANS.
* 3-Deoxy-D-glycero-D-galacto-non-2-ulopyranosonate => CMP-3-deoxy-D-glycero-D-galacto-non-2-ulopyranosonate. CTP + 3-Deoxy-D-glycero-D-galacto-non-2-ulopyranosonate <=> Diphosphate + CMP-3-deoxy-D-glycero-D-galacto-non-2-ulopyranosonate (R11441, EC 2.7.7.92). Catalysed by N-acylneuraminate/3-deoxy-D-glycero-D-galacto-nononate cytidylyltransferase: CMAS.
* N-Glycoloyl-neuraminate <=> CMP-N-glycoloylneuraminate. CTP + N-Glycoloyl-neuraminate <=> Diphosphate + CMP-N-glycoloylneuraminate (R04215, EC 2.7.7.43). Catalysed by N-acylneuraminate/3-deoxy-D-glycero-D-galacto-nononate cytidylyltransferase: CMAS.
* N-Acetylneuraminate => N-Acetyl-D-mannosamine. N-Acetylneuraminate <=> N-Acetyl-D-mannosamine + Pyruvate (R01811, EC 4.1.3.3). Catalysed by N-acetylneuraminate lyase: NPL (128969475).
* N-Acetyl-alpha-D-glucosamine 1-phosphate => UDP-N-acetyl-alpha-D-glucosamine. UTP + N-Acetyl-alpha-D-glucosamine 1-phosphate <=> Diphosphate + UDP-N-acetyl-alpha-D-glucosamine (R00416, EC 2.7.7.23). Catalysed by UDP-N-acetylglucosamine/UDP-N-acetylgalactosamine diphosphorylase: UAP1 (128969368), UAP1L1 (128976085).

Modules complete in this genome:
* CMP-Neu5Ac/Neu5Gc biosynthesis, animals, UDP-GlcNAc => CMP-Neu5Ac => CMP-Neu5Gc (M00955)
* GDP-L-Fuc biosynthesis, GDP-Man => GDP-L-Fuc (M01016)
